Ubiquinone biosynthesis in Veronia pacifica

Class: Cofactor biosynthesis. Proteins placed by automatic annotation (unreviewed entries).

Member: chorismate lyase (EC 4.1.3.40). Genes: ubiC (A8L45_10685, A0A1C3EJ47)
  chorismate = 4-hydroxybenzoate + pyruvate [RHEA:16505]
Member: 4-hydroxybenzoate polyprenyltransferase (EC 2.5.1.39). Genes: ubiA (A8L45_10690, A0A1C3EJ63)
  all-trans-octaprenyl diphosphate + 4-hydroxybenzoate = 4-hydroxy-3-(all-trans-octaprenyl)benzoate + diphosphate [RHEA:27782]
Member: 2-methoxy-6-polyprenyl-1,4-benzoquinol methylase (EC 2.1.1.201); demethylmenaquinone methyltransferase (EC 2.1.1.163). Genes: ubiE (A8L45_10160, A0A1C3EJI9)
  a 2-methoxy-6-(all-trans-polyprenyl)benzene-1,4-diol + S-adenosyl-L-methionine = a 5-methoxy-2-methyl-3-(all-trans-polyprenyl)benzene-1,4-diol + S-adenosyl-L-homocysteine + H(+) [RHEA:28286]
  a 2-demethylmenaquinol + S-adenosyl-L-methionine = a menaquinol + S-adenosyl-L-homocysteine + H(+) [RHEA:42640]
Member: 3-demethylubiquinol 3-O-methyltransferase (EC 2.1.1.64); 2-polyprenyl-6-hydroxyphenol methylase (EC 2.1.1.222). Genes: ubiG (A8L45_07060, A0A1C3EM43)
  a 3-demethylubiquinol + S-adenosyl-L-methionine = a ubiquinol + S-adenosyl-L-homocysteine + H(+) [RHEA:44380]
  a 3-(all-trans-polyprenyl)benzene-1,2-diol + S-adenosyl-L-methionine = a 2-methoxy-6-(all-trans-polyprenyl)phenol + S-adenosyl-L-homocysteine + H(+) [RHEA:31411]
Other members. Genes: ubiK (A8L45_23000, A0A1C3E676), A8L45_18870 (A0A1C3EC94), A8L45_17250 (A0A1C3EDN9), ubiF (A8L45_14735, A0A1C3EF88), ubiJ (A8L45_10165, A0A1C3EJK1), ubiB (A8L45_10170, A0A1C3EJK6), ubiU (A8L45_09465, A0A1C3EK50), ubiT (A8L45_09475, A0A1C3EK80)
